Gut microbiome atlas model msp_1004: Lysine biosynthesis
Organism: unclassified Clostridiales 2 (metagenomic species pangenome msp_1004)
11 reactions.
The model file names no subsystems; reactions are grouped by the subsystem or pathway that their identifiers have in BiGG, VMH, KEGG or MetaCyc, so a group may be only a fragment of its pathway.

1. L-2-Aminoadipate:2-oxoglutarate aminotransferase, EC 2.6.1.39
   2-Oxoglutarate + L-2-Aminoadipate ⇌ L-Glutamate + 2-Oxoadipate  (cytosol)

2. Acetyl-L,L-diaminopimelate aminotransferase, EC 2.6.1.-
   2-Oxoglutarate + N-acetyl-LL-2,6-diaminopimelate ⇌ L-Glutamate + L-2-Acetamido-6-oxopimelate  (cytosol)

3. Acetyl-CoA:L-2,3,4,5-tetrahydrodipicolinate N2-acetyltransferase, EC 2.3.1.89
   H2O + Acetyl-CoA + tetrahydrodipicolinate ⇌ CoA + L-2-Acetamido-6-oxopimelate  (cytosol)

4. N6-Acetyl-LL-2,6-diaminoheptanedioate amidohydrolase, EC 3.5.1.47
   H2O + N-acetyl-LL-2,6-diaminopimelate → Acetate + LL-2,6-Diaminopimelate  (cytosol)

5. LL-2,6-Diaminoheptanedioate 2-epimerase, EC 5.1.1.7
   LL-2,6-Diaminopimelate ⇌ meso-2,6-Diaminopimelate  (cytosol)

6. meso-2,6-diaminoheptanedioate:NADP+ oxidoreductase (deaminating), EC 1.4.1.16
   H2O + NADP + meso-2,6-Diaminopimelate ⇌ NADPH + NH3 + H+ + L-2-Amino-6-oxopimelate  (cytosol)

7. UDP-N-acetylmuramoyl-L-alanyl-D-glutamate:meso-2,6-, EC 6.3.2.13
   ATP + meso-2,6-Diaminopimelate + UDP-N-acetylmuramoyl-L-alanyl-D-glutamate → ADP + Phosphate + H+ + UDP-N-acetylmuramoyl-L-alanyl-D-gamma-glutamyl-meso-2-6-diaminopimelate  (cytosol)

8. UDP-N-acetylmuramoyl-L-alanyl-D-glutamyl-meso-2,6-, EC 6.3.2.10, 6.3.2.15
   ATP + Ala-Ala + UDP-N-acetylmuramoyl-L-alanyl-D-gamma-glutamyl-meso-2-6-diaminopimelate → ADP + Phosphate + H+ + UDP-N-acetylmuramoyl-L-alanyl-D-glutamyl-6-carboxy-L-lysyl-D-alanyl- D-alanine  (cytosol)

9. LL-2,6-diaminoheptanedioate:2-oxoglutarate aminotransferase, EC 2.6.1.83
   2-Oxoglutarate + LL-2,6-Diaminopimelate → H2O + L-Glutamate + H+ + tetrahydrodipicolinate  (cytosol)

10. 2,3,4,5-Tetrahydrodipicolinate:NAD+ oxidoreductase, EC 1.3.1.26
   NAD + tetrahydrodipicolinate ⇌ NADH + H+ + Dihydrodipicolinate  (cytosol)

11. 2,3,4,5-Tetrahydrodipicolinate:NADP+ oxidoreductase, EC 1.3.1.26
   NADP + tetrahydrodipicolinate ⇌ NADPH + H+ + Dihydrodipicolinate  (cytosol)